A KEGG organism pathway
Organism: Candidatus Methylospira mobilis (Prokaryotes > Bacteria > other Gammaproteobacteria > Methylospira)
Genes are placed on KEGG's reference pathway by orthology. The organism may not use every step.

## Reaction sequence 1 (genes listed for only part of it)
1) D-Glyceraldehyde 3-phosphate + Pyruvate <=> 1-Deoxy-D-xylulose 5-phosphate. Pyruvate + D-Glyceraldehyde 3-phosphate <=> 1-Deoxy-D-xylulose 5-phosphate + CO2 (R05636, EC 2.2.1.7). Catalysed by 1-deoxy-D-xylulose-5-phosphate synthase: F6R98_18970.
2) 1-Deoxy-D-xylulose 5-phosphate => 2-C-Methyl-D-erythritol 4-phosphate. 2-C-Methyl-D-erythritol 4-phosphate + NADP+ <=> 1-Deoxy-D-xylulose 5-phosphate + NADPH + H+ (R05688, EC 1.1.1.267). Catalysed by 1-deoxy-D-xylulose-5-phosphate reductoisomerase: F6R98_04440.
3) 2-C-Methyl-D-erythritol 4-phosphate => 4-(Cytidine 5'-diphospho)-2-C-methyl-D-erythritol. 2-C-Methyl-D-erythritol 4-phosphate + CTP <=> 4-(Cytidine 5'-diphospho)-2-C-methyl-D-erythritol + Diphosphate (R05633, EC 2.7.7.60). Catalysed by 2-C-methyl-D-erythritol 4-phosphate cytidylyltransferase: ispD (F6R98_16520).
4) 4-(Cytidine 5'-diphospho)-2-C-methyl-D-erythritol => 2-Phospho-4-(cytidine 5'-diphospho)-2-C-methyl-D-erythritol. 4-(Cytidine 5'-diphospho)-2-C-methyl-D-erythritol + ATP <=> 2-Phospho-4-(cytidine 5'-diphospho)-2-C-methyl-D-erythritol + ADP (R05634, EC 2.7.1.148). Catalysed by 4-diphosphocytidyl-2-C-methyl-D-erythritol kinase: ispE (F6R98_14920).
5) 2-Phospho-4-(cytidine 5'-diphospho)-2-C-methyl-D-erythritol => 2-C-Methyl-D-erythritol 2,4-cyclodiphosphate. 2-Phospho-4-(cytidine 5'-diphospho)-2-C-methyl-D-erythritol <=> 2-C-Methyl-D-erythritol 2,4-cyclodiphosphate + CMP (R05637, EC 4.6.1.12). Catalysed by 2-C-methyl-D-erythritol 2,4-cyclodiphosphate synthase: ispF (F6R98_16515).
6) 2-C-Methyl-D-erythritol 2,4-cyclodiphosphate => 1-Hydroxy-2-methyl-2-butenyl 4-diphosphate. 2-C-Methyl-D-erythritol 2,4-cyclodiphosphate + 2 Reduced ferredoxin <=> 1-Hydroxy-2-methyl-2-butenyl 4-diphosphate + H2O + 2 Oxidized ferredoxin (R08689, EC 1.17.7.1). Catalysed by (E)-4-hydroxy-3-methylbut-2-enyl-diphosphate synthase: ispG (F6R98_05815). Alternatively: 1-Hydroxy-2-methyl-2-butenyl 4-diphosphate + H2O + Oxidized flavodoxin <=> 2-C-Methyl-D-erythritol 2,4-cyclodiphosphate + Reduced flavodoxin (R10859, EC 1.17.7.3). Catalysed by (E)-4-hydroxy-3-methylbut-2-enyl-diphosphate synthase: ispG.
7) 1-Hydroxy-2-methyl-2-butenyl 4-diphosphate => Isopentenyl diphosphate. 1-Hydroxy-2-methyl-2-butenyl 4-diphosphate + 2 Reduced ferredoxin + 2 H+ <=> Isopentenyl diphosphate + 2 Oxidized ferredoxin + H2O (R05884, EC 1.17.7.4). Catalysed by 4-hydroxy-3-methylbut-2-en-1-yl diphosphate reductase: ispH (F6R98_06310).
8) Isopentenyl diphosphate <=> Dimethylallyl diphosphate. Reaction R01123. No gene is listed for this step.

## Reaction sequence 2 (genes listed for only part of it)
1) Dimethylallyl diphosphate + Isopentenyl diphosphate => Geranyl diphosphate. Dimethylallyl diphosphate + Isopentenyl diphosphate <=> Diphosphate + Geranyl diphosphate (R01658, EC 2.5.1.1). Catalysed by farnesyl diphosphate synthase: ispA (F6R98_02025).
2) Geranyl diphosphate + Isopentenyl diphosphate => trans,trans-Farnesyl diphosphate. Geranyl diphosphate + Isopentenyl diphosphate <=> Diphosphate + trans,trans-Farnesyl diphosphate (R02003, EC 2.5.1.10). Catalysed by farnesyl diphosphate synthase: ispA.
3) trans,trans-Farnesyl diphosphate + Isopentenyl diphosphate => Geranylgeranyl diphosphate. Reaction R02061. No gene is listed for this step.

## Further reactions
  Acetyl-CoA <=> Acetoacetyl-CoA. 2 Acetyl-CoA <=> CoA + Acetoacetyl-CoA (R00238, EC 2.3.1.9). Catalysed by acetyl-CoA C-acetyltransferase: F6R98_11955.
  trans-Anhydromevalonate 5-phosphate => Isopentenyl phosphate. trans-Anhydromevalonate 5-phosphate <=> Isopentenyl phosphate + CO2 (R12895, EC 4.1.1.126). Catalysed by flavin prenyltransferase: F6R98_17175.
  1-Hydroxy-2-methyl-2-butenyl 4-diphosphate => Dimethylallyl diphosphate. Dimethylallyl diphosphate + 2 Oxidized ferredoxin + H2O <=> 1-Hydroxy-2-methyl-2-butenyl 4-diphosphate + 2 Reduced ferredoxin + 2 H+ (R08210, EC 1.17.7.4). Catalysed by 4-hydroxy-3-methylbut-2-en-1-yl diphosphate reductase: ispH.
  trans,trans-Farnesyl diphosphate => di-trans,poly-cis-Undecaprenyl diphosphate. trans,trans-Farnesyl diphosphate + 8 Isopentenyl diphosphate <=> di-trans,poly-cis-Undecaprenyl diphosphate + 8 Diphosphate (R06447, EC 2.5.1.31). Catalysed by undecaprenyl diphosphate synthase: F6R98_04430.
  trans,trans-Farnesyl diphosphate => all-trans-Octaprenyl diphosphate. trans,trans-Farnesyl diphosphate + 5 Isopentenyl diphosphate <=> all-trans-Octaprenyl diphosphate + 5 Diphosphate (R09248, EC 2.5.1.90). Catalysed by octaprenyl-diphosphate synthase: ispB (F6R98_18310).
  S-Farnesyl protein => Protein C-terminal S-farnesyl-L-cysteine. S-Farnesyl protein + H2O <=> Protein C-terminal S-farnesyl-L-cysteine + Peptide (R09845, EC 3.4.24.84). Catalysed by STE24 endopeptidase: F6R98_18950.

This pathway is Terpenoid backbone biosynthesis - Candidatus Methylospira mobilis.
KEGG pathway mmob00900
Class: Metabolism > Metabolism of terpenoids and polyketides

Terpenoids, also known as isoprenoids, are a large class of natural products consisting of isoprene (C5) units. There are two biosynthetic pathways, the mevalonate pathway and the non-mevalonate pathway or the MEP/DOXP pathway, for the terpenoid building blocks: isopentenyl diphosphate (IPP) and dimethylallyl diphosphate (DMAPP). The action of prenyltransferases then generates higher-order building blocks: geranyl diphosphate (GPP), farsenyl diphosphate (FPP), and geranylgeranyl diphosphate (GGPP), which are the precursors of monoterpenoids (C10), sesquiterpenoids (C15), and diterpenoids (C20), respectively. Condensation of these building blocks gives rise to the precursors of sterols (C30) and carotenoids (C40). The MEP/DOXP pathway is absent in higher animals and fungi, but in green plants the MEP/DOXP and mevalonate pathways co-exist in separate cellular compartments. The MEP/DOXP pathway, operating in the plastids, is responsible for the formation of essential oil monoterpenes and linalyl acetate, some sesquiterpenes, diterpenes, and carotenoids and phytol. The mevalonate pathway, operating in the cytosol, gives rise to triterpenes, sterols, and most sesquiterpenes.
